A KEGG organism pathway
Organism: Pseudovibrio sp. FO-BEG1 (Prokaryotes > Bacteria > Alphaproteobacteria > Pseudovibrio)
Derived from the reference map by orthology, which does not show that the pathway is active here.

[Reactions]
  L-Selenocysteine => L-Alanine + Hydrogen selenide. L-Selenocysteine + Reduced acceptor <=> Hydrogen selenide + L-Alanine + Acceptor (R03599, EC 4.4.1.16). Catalysed by cysteine desulfurase / selenocysteine lyase: PSE_3002.
  Selenate => Adenylyl selenate. ATP + Selenate <=> Diphosphate + Adenylyl selenate (R04929, EC 2.7.7.4). Catalysed by bifunctional enzyme CysN/CysC: PSE_3204; sulfate adenylyltransferase subunit 2: cysD (PSE_3205).
  Se-Methyl-L-selenocysteine => Methaneselenol. Se-Methyl-L-selenocysteine + H2O <=> Pyruvate + Ammonia + Methaneselenol (R09366, EC 4.4.1.1). Catalysed by cystathionine gamma-lyase: metB (PSE_0057).
  L-Selenocystathionine => Selenohomocysteine. L-Selenocystathionine + H2O <=> Selenohomocysteine + Ammonia + Pyruvate (R04941, EC 4.4.1.13). Catalysed by cysteine-S-conjugate beta-lyase: PSE_1673.
  Selenohomocysteine => L-Selenomethionine. Selenohomocysteine + 5-Methyltetrahydropteroyltri-L-glutamate <=> L-Selenomethionine + Tetrahydropteroyltri-L-glutamate (R09365, EC 2.1.1.13). Catalysed by 5-methyltetrahydrofolate--homocysteine methyltransferase: PSE_4314.
  L-Selenomethionine => Methaneselenol. L-Selenomethionine + H2O <=> Methaneselenol + Ammonia + 2-Oxobutanoate (R04770, EC 4.4.1.1). Catalysed by cystathionine gamma-lyase: metB.
  L-Selenomethionine => Selenomethionyl-tRNA(Met). ATP + L-Selenomethionine + tRNA(Met) <=> AMP + Diphosphate + Selenomethionyl-tRNA(Met) (R04773, EC 6.1.1.10). Catalysed by methionyl-tRNA synthetase: PSE_3144.
  Selenite => Hydrogen selenide. Hydrogen selenide + 3 NADP+ + 3 H2O <=> Selenite + 3 NADPH + 5 H+ (R03596, EC 1.8.1.9). Catalysed by thioredoxin reductase (NADPH): PSE_4370.
  Methylselenic acid => Methaneselenol. 2 NADPH + 2 H+ + Methylselenic acid <=> 2 NADP+ + 2 H2O + Methaneselenol (R09372, EC 1.8.1.9). Catalysed by thioredoxin reductase (NADPH): PSE_4370.

Name of this pathway: Selenocompound metabolism - Pseudovibrio sp. FO-BEG1
KEGG pathway psf00450
Class: Metabolism > Metabolism of other amino acids
